Protein biosynthesis > ribosome biogenesis > large ribosomal subunit (LSU) > LSU processome > pre-60S ribosomal subunit nuclear export > export factor (Bud20)
Secale cereale, MapMan bin assignment (PLAZA 5.0)

Identifier: 17.1.2.2.2.3
Parent bin: Protein biosynthesis > ribosome biogenesis > large ribosomal subunit (LSU) > LSU processome > pre-60S ribosomal subunit nuclear export

Genes assigned to this bin (1):
- GWHGASIY018316
